O-Antigen repeat unit biosynthesis - Saliniradius amylolyticus
KEGG pathway salh00542
Organism: Saliniradius amylolyticus (Prokaryotes > Bacteria > other Gammaproteobacteria > Saliniradius)
Derived from the reference map by orthology, which does not show that the pathway is active here.
Class: Metabolism > Glycan biosynthesis and metabolism

[Genes]
wecA (HMF8227_00753): UDP-N-acetylglucosamine--undecaprenyl-phosphateN-acetylglucosaminephosphotransferase [K02851; EC 2.7.8.33, 2.7.8.35]
